A KEGG organism pathway
Organism: Thermus brockianus (Prokaryotes > Bacteria > Deinococcota > Thermus)
The steps and any description are KEGG's general ones. This genome's genes are matched to them by orthology.

## Reaction sequence 1
1) Dimethylallyl diphosphate + Isopentenyl diphosphate => Geranyl diphosphate. Dimethylallyl diphosphate + Isopentenyl diphosphate <=> Diphosphate + Geranyl diphosphate (R01658, EC 2.5.1.1). Catalysed by geranylgeranyl diphosphate synthase, type II: A0O31_01014.
2) Geranyl diphosphate + Isopentenyl diphosphate => trans,trans-Farnesyl diphosphate. Geranyl diphosphate + Isopentenyl diphosphate <=> Diphosphate + trans,trans-Farnesyl diphosphate (R02003, EC 2.5.1.10). Catalysed by geranylgeranyl diphosphate synthase, type II: A0O31_01014.
3) trans,trans-Farnesyl diphosphate + Isopentenyl diphosphate => Geranylgeranyl diphosphate. trans,trans-Farnesyl diphosphate + Isopentenyl diphosphate <=> Diphosphate + Geranylgeranyl diphosphate (R02061, EC 2.5.1.29). Catalysed by geranylgeranyl diphosphate synthase, type II: A0O31_01014.

## Reaction sequence 2 (genes listed for only part of it)
1) D-Glyceraldehyde 3-phosphate + Pyruvate <=> 1-Deoxy-D-xylulose 5-phosphate. Pyruvate + D-Glyceraldehyde 3-phosphate <=> 1-Deoxy-D-xylulose 5-phosphate + CO2 (R05636, EC 2.2.1.7). Catalysed by 1-deoxy-D-xylulose-5-phosphate synthase: A0O31_01137.
2) 1-Deoxy-D-xylulose 5-phosphate => 2-C-Methyl-D-erythritol 4-phosphate. 2-C-Methyl-D-erythritol 4-phosphate + NADP+ <=> 1-Deoxy-D-xylulose 5-phosphate + NADPH + H+ (R05688, EC 1.1.1.267). Catalysed by 1-deoxy-D-xylulose-5-phosphate reductoisomerase: A0O31_00375.
3) 2-C-Methyl-D-erythritol 4-phosphate => 4-(Cytidine 5'-diphospho)-2-C-methyl-D-erythritol. 2-C-Methyl-D-erythritol 4-phosphate + CTP <=> 4-(Cytidine 5'-diphospho)-2-C-methyl-D-erythritol + Diphosphate (R05633, EC 2.7.7.60). Catalysed by 2-C-methyl-D-erythritol 4-phosphate cytidylyltransferase: A0O31_01336.
4) 4-(Cytidine 5'-diphospho)-2-C-methyl-D-erythritol => 2-Phospho-4-(cytidine 5'-diphospho)-2-C-methyl-D-erythritol. Reaction R05634. No gene is listed for this step.
5) 2-Phospho-4-(cytidine 5'-diphospho)-2-C-methyl-D-erythritol => 2-C-Methyl-D-erythritol 2,4-cyclodiphosphate. 2-Phospho-4-(cytidine 5'-diphospho)-2-C-methyl-D-erythritol <=> 2-C-Methyl-D-erythritol 2,4-cyclodiphosphate + CMP (R05637, EC 4.6.1.12). Catalysed by 2-C-methyl-D-erythritol 2,4-cyclodiphosphate synthase: A0O31_01120.
6) 2-C-Methyl-D-erythritol 2,4-cyclodiphosphate => 1-Hydroxy-2-methyl-2-butenyl 4-diphosphate. 2-C-Methyl-D-erythritol 2,4-cyclodiphosphate + 2 Reduced ferredoxin <=> 1-Hydroxy-2-methyl-2-butenyl 4-diphosphate + H2O + 2 Oxidized ferredoxin (R08689, EC 1.17.7.1). Catalysed by (E)-4-hydroxy-3-methylbut-2-enyl-diphosphate synthase: ispG (A0O31_00964). Alternatively: 1-Hydroxy-2-methyl-2-butenyl 4-diphosphate + H2O + Oxidized flavodoxin <=> 2-C-Methyl-D-erythritol 2,4-cyclodiphosphate + Reduced flavodoxin (R10859, EC 1.17.7.3). Catalysed by (E)-4-hydroxy-3-methylbut-2-enyl-diphosphate synthase: ispG.
7) 1-Hydroxy-2-methyl-2-butenyl 4-diphosphate => Isopentenyl diphosphate. Reaction R05884. No gene is listed for this step.
8) Isopentenyl diphosphate <=> Dimethylallyl diphosphate (R01123, EC 5.3.3.2). Catalysed by isopentenyl-diphosphate Delta-isomerase: A0O31_02538.

## Further reactions
Acetyl-CoA <=> Acetoacetyl-CoA. 2 Acetyl-CoA <=> CoA + Acetoacetyl-CoA (R00238, EC 2.3.1.9). Catalysed by acetyl-CoA C-acetyltransferase: A0O31_00489.
trans-Anhydromevalonate 5-phosphate => Isopentenyl phosphate. trans-Anhydromevalonate 5-phosphate <=> Isopentenyl phosphate + CO2 (R12895, EC 4.1.1.126). Catalysed by flavin prenyltransferase: A0O31_01377.
Geranyl diphosphate + Isopentenyl diphosphate => 2-cis,6-trans-Farnesyl diphosphate. Geranyl diphosphate + Isopentenyl diphosphate <=> 2-cis,6-trans-Farnesyl diphosphate + Diphosphate (R08528, EC 2.5.1.68). Catalysed by short-chain Z-isoprenyl diphosphate synthase: A0O31_00878.
trans,trans-Farnesyl diphosphate => all-trans-Octaprenyl diphosphate. trans,trans-Farnesyl diphosphate + 5 Isopentenyl diphosphate <=> all-trans-Octaprenyl diphosphate + 5 Diphosphate (R09248, EC 2.5.1.90). Catalysed by octaprenyl-diphosphate synthase: A0O31_01494.

The pathway described above: Terpenoid backbone biosynthesis - Thermus brockianus
KEGG pathway tbc00900
Class: Metabolism > Metabolism of terpenoids and polyketides

Terpenoids, also known as isoprenoids, are a large class of natural products consisting of isoprene (C5) units. There are two biosynthetic pathways, the mevalonate pathway and the non-mevalonate pathway or the MEP/DOXP pathway, for the terpenoid building blocks: isopentenyl diphosphate (IPP) and dimethylallyl diphosphate (DMAPP). The action of prenyltransferases then generates higher-order building blocks: geranyl diphosphate (GPP), farsenyl diphosphate (FPP), and geranylgeranyl diphosphate (GGPP), which are the precursors of monoterpenoids (C10), sesquiterpenoids (C15), and diterpenoids (C20), respectively. Condensation of these building blocks gives rise to the precursors of sterols (C30) and carotenoids (C40). The MEP/DOXP pathway is absent in higher animals and fungi, but in green plants the MEP/DOXP and mevalonate pathways co-exist in separate cellular compartments. The MEP/DOXP pathway, operating in the plastids, is responsible for the formation of essential oil monoterpenes and linalyl acetate, some sesquiterpenes, diterpenes, and carotenoids and phytol. The mevalonate pathway, operating in the cytosol, gives rise to triterpenes, sterols, and most sesquiterpenes.

## Modules complete in this genome
C10-C20 isoprenoid biosynthesis, bacteria (M00364)
